# DNA damage response > nonhomologous end-joining (NHEJ) repair > Ku70-Ku80 helicase complex > component KU70

Organism: Triticum turgidum
Source: MapMan bin assignment (PLAZA 5.0)

Genes assigned to this bin (3):
- TRITD3Bv1G083920
- TRITD5Av1G022730
- TRITD5Bv1G023760

Identifier: 14.4.1.1
Parent bin: DNA damage response > nonhomologous end-joining (NHEJ) repair > Ku70-Ku80 helicase complex
